GDP-mannose metabolism

Organism: Oryza meridionalis
Source: Plant Reactome R-OME-1119628

Inferred computationally, by protein orthology, from the curated rice pathway; names of forms and residue numbers follow that pathway's proteins.

Parent pathway: Carbohydrate metabolism

Steps in order:

Step 1: Mannokinase
Man + ATP => Man6P + ADP
Takes place in: cytosol
Catalyst: Mannokinase, mannokinase activity (EC 2.7.1.7)
Where:
  Man = D-mannopyranose
  Man6P = D-mannopyranose 6-phosphate(2-)
  Mannokinase = any of OMERI01G40380, OMERI05G12740
Next: step 3, step 2
Leads on, in another pathway, to: mannose-6-phosphate->fructose-6-phosphate (in Mannose degradation)

Step 2: Conversion of F6P to M6P
Fru(6)P => Man6P
Takes place in: cytosol
Catalyst: mannose-6-phosphate isomerase, mannose-6-phosphate isomerase activity (EC 5.3.1.8)
Where:
  Fru(6)P = beta-D-fructofuranose 6-phosphate(2-)
  mannose-6-phosphate isomerase = any of OMERI01G01300, OMERI06G04970
Follows, from another pathway: Conversion of G6P to F6P (in Ascorbate biosynthesis)
Next: step 3

Step 3: Conversion of M6P to M1P
Man6P => alpha-D-mannose 1-phosphate
Takes place in: cytosol
Catalyst: OMERI04G25410, phosphomannomutase activity (EC 5.4.2.8)
Leads on, in another pathway, to: Conversion of M1P to GDP-mannose (in Ascorbate biosynthesis)

Genes (5): OMERI01G01300, OMERI01G40380, OMERI04G25410, OMERI05G12740, OMERI06G04970